# Protein biosynthesis > ribosome biogenesis > small ribosomal subunit (SSU) > SSU processome > pre-40S ribosomal subunit nuclear assembly > UtpB module > assembly factor (UTP12)

Organism: Glycine max
Source: MapMan bin assignment (MapMan store resource 533)

Genes assigned to this bin (2):
- LOC100775810 (WD repeat-containing protein 3)
- LOC100800955 (WD repeat-containing protein 3)

Identifier: 17.1.3.2.1.3.3
Parent bin: Protein biosynthesis > ribosome biogenesis > small ribosomal subunit (SSU) > SSU processome > pre-40S ribosomal subunit nuclear assembly > UtpB module
